Organism: Mus musculus (translated from human by orthology)
Evidence: text mining, prediction, high-throughput screens or automatic expansion of pathway diagrams; not curated as such by hand

Text-mined or predicted regulation:
Transcription factors without a cited paper, each regulates transcription of [this gene product]: Batf, Bcl11a, Cebpb, E2f6, Ebf1, Ep300, Irf4, Jund, Max, Mxi1, Myc, Pax5, Rad21, Rxra, Smc3, Sp1, Srf, Tcf12, Usf1, Usf2 [ENCODE-distal]; Bhlhe22, Epas1, Hsf1, Klf6, Rara, Tfap4, Zeb1, Znf750 [ReMap, DoRothEA confidence D]; Cebpa, Egr1, Foxa1, Hnf4a, Stat1, Tfap2c, Vdr, Znf263 [PAZAR, DoRothEA confidence D]; Ctcf [ENCODE-distal, PAZAR, DoRothEA confidence D]; Mitf [PAZAR, ReMap, DoRothEA confidence B]; Spi1 [ARACNe-GTEx, ENCODE-distal, JASPAR, PAZAR, DoRothEA confidence B]; Tcf3 [ARACNe-GTEx, ReMap, DoRothEA confidence C]

Target: 5031439G07Rik
Identifier: Q3UE31
Protein name: Uncharacterized protein KIAA0930 homolog